# Lysine degradation - Nitratiruptor sp. SB155-2
KEGG pathway nis00310
Organism: Nitratiruptor sp. SB155-2 (Prokaryotes > Bacteria > Campylobacterota > Nitratiruptor)
Derived from the reference map by orthology, which does not show that the pathway is active here.
Class: Metabolism > Amino acid metabolism

Reactions
Enzyme N6-(dihydrolipoyl)lysine => Enzyme N6-(lipoyl)lysine. Enzyme N6-(dihydrolipoyl)lysine + NAD+ <=> Enzyme N6-(lipoyl)lysine + NADH + H+ (R07618, EC 1.8.1.4). Catalysed by dihydrolipoyl dehydrogenase: NIS_0931.
